7,8-dihydroneopterin triphosphate biosynthesis in Naumannella halotolerans

Class: Cofactor biosynthesis. Proteins placed by automatic annotation (unreviewed entries).

Sub-pathway: 7,8-dihydroneopterin triphosphate from GTP
Step 1 of 1: GTP cyclohydrolase I (EC 3.5.4.16). Genes: folE (CLV29_2960, A0A4R7J0V6)
  GTP + H2O = 7,8-dihydroneopterin 3'-triphosphate + formate + H(+) [RHEA:17473]
